Propanoate metabolism in Campylobacter coli YH501
Subsystem of AGORA2 Campylobacter coli YH501, a genome-scale metabolic model of Campylobacter coli YH501, version 2.01. It holds 7 reactions and 7 genes.

1. Acetate Coenzyme A Ligase (ADP-Forming), EC 6.2.1.13
   ATP + CoA + Propionate → ADP + phosphate + Propanoyl-CoA  (cytosol)
   Genes: (Campylobacter_coli_YH501__.RAST.CDS.250 or Campylobacter_coli_YH501__.RAST.CDS.1498) and unknown gene

2. 2-Methylcitrate Synthase, EC 2.3.3.5
   H2O + Oxaloacetate + Propanoyl-CoA → 2-methylcitrate(3-) + CoA + H+  (cytosol)
   Genes: Campylobacter_coli_YH501__.RAST.CDS.1496

3. 2-methylcitrate dehydratase, EC 4.2.1.79
   2-methylcitrate(3-) → (Z)-but-2-ene-1,2,3-tricarboxylate + H2O  (cytosol)
   Genes: Campylobacter_coli_YH501__.RAST.CDS.1495

4. 2-methylisocitrate dehydratase, EC 4.2.1.99
   (Z)-but-2-ene-1,2,3-tricarboxylate + H2O → (2S,3R)-3-hydroxybutane-1,2,3-tricarboxylate  (cytosol)

5. methylisocitrate lyase, EC 4.1.3.30
   (2S,3R)-3-hydroxybutane-1,2,3-tricarboxylate ⇌ Pyruvate + Succinate  (cytosol)
   Genes: Campylobacter_coli_YH501__.RAST.CDS.1497

6. Phosphate acetyltransferase, EC 2.3.1.8
   phosphate + Propanoyl-CoA → CoA + Propanoyl phosphate  (cytosol)
   Genes: Campylobacter_coli_YH501__.RAST.CDS.1101

7. Propionate kinase, EC 2.7.2.1
   ADP + Propanoyl phosphate ⇌ ATP + Propionate  (cytosol)
   Genes: Campylobacter_coli_YH501__.RAST.CDS.1100